Pathway: Human immunodeficiency virus 1 infection - Chionomys nivalis (European snow vole)
KEGG pathway cnl05170
Organism: Chionomys nivalis (European snow vole) (Eukaryotes > Animals > Mammals > Rodents)
Genes are placed on KEGG's reference pathway by orthology. The organism may not use every step.
Only part of this genome's gene assignments is listed here.
Class: Human Diseases > Infectious disease: viral

Human immunodeficiency virus type 1 (HIV-1) , the causative agent of AIDS (acquired immunodeficiency syndrome), is a lentivirus belonging to the Retroviridae family. The primary cell surface receptor for HIV-1, the CD4 protein, and the co-receptor for HIV-1, either CCR5 or CXCR4, are found on macrophages and T lymphocytes. At the earliest step, sequential binding of virus envelope (Env) glycoprotein gp120 to CD4 and the co-receptor CCR5 or CXCR4 facilitates HIV-1 entry and has the potential to trigger critical signaling that may favor viral replication. At advanced stages of the disease, HIV-1 infection results in dramatic induction of T-cell (CD4+ T and CD8+ T cell) apoptosis both in infected and uninfected bystander T cells, a hallmark of HIV-1 pathogenesis. On the contrary, macrophages are resistant to the cytopathic effect of HIV-1 and produce virus for longer periods of time.

[Interactions and regulation (reference wiring, genes placed by orthology)]
* Cxcr4 activates Gnai1/Gnai2/Gnai3, 130879335 [GNAQ] and Gnb1 group (Gnb1, Gnb4, Gnb5, Gng3, Gng4, Gng10, Gng14, Gng12, Gngt1, Gngt2, 130864579 [GNG5], 130876612 [GNG7], 130867342 [GNG10], 130888213 [GNG11]).
* Cxcr4 indirectly activates Tnf.
* Gnai1/Gnai2/Gnai3 activates Pik3ca group (Pik3ca, Pik3cb, Pik3cd, Pik3r2, Pik3r3, Pik3r1).
* Pik3ca group activates Ptk2 and Hras/Kras/Nras.
* Pik3ca group activates Phosphatidylinositol-3,4,5-trisphosphate.
* Phosphatidylinositol-3,4,5-trisphosphate activates Akt2/Akt3/Akt1.
* Akt2/Akt3/Akt1 inhibits Bad by phosphorylation.
* Akt2/Akt3/Akt1 indirectly activates Mtor and Nfkb1/Rela.
* Mtor activates Rps6kb1/Rps6kb2 by phosphorylation.
* Nfkb1/Rela indirectly activates Fos/Jun.
* Ptk2 activates Ptk2b.
* Ptk2b binds Pxn and Crkl/Crk.
* Hras/Kras/Nras activates Raf1.
* Raf1 activates Map2k1 by phosphorylation.
* Map2k1 activates Mapk1/Mapk3 by phosphorylation.
* 130879335 [GNAQ] activates Plcg1/Plcg2.
* Plcg1/Plcg2 activates D-myo-Inositol 1,4,5-trisphosphate and Diacylglycerol.
* Diacylglycerol indirectly activates Prkca/Prkcb/Prkcg.
* D-myo-Inositol 1,4,5-trisphosphate activates Itpr1/Itpr2.
* Tnf activates Tnfrsf1b.
* Tnfrsf1b indirectly inhibits Bcl2l1.
* Gnb1 group activates Rac1/Rac2.
* Rac1/Rac2 activates Pak2 group (Pak2, Pak3, Pak5, Pak6).
* Pak2 group activates Limk1/Limk2.
* Limk1/Limk2 activates Cfl2.
* 130873786 [CCR5] activates Gnai1/Gnai2/Gnai3, 130879335 [GNAQ] and Gnb1 group.
* 130873786 [CCR5] indirectly activates Tnf.
* Calcium cation activates 130873132 [CALM] and Prkca/Prkcb/Prkcg.
* 130873132 [CALM] binds Ppp3cb group (Ppp3cb, Ppp3cc, Ppp3ca, Ppp3r1, Ppp3r2).
* Ppp3cb group activates Nfatc1 group (Nfatc1, Nfatc2, Nfatc3, Nfatc4) by dephosphorylation.
* Tlr2 activates Myd88.
* Myd88 activates the complex of Irak1 + Irak4.
* The complex of Irak1 + Irak4 activates Traf6.
* Traf6 activates the complex of Map3k7 + Tab1 + Tab2.
* The complex of Map3k7 + Tab1 + Tab2 activates Chuk/Ikbkb/Ikbkg.
* The complex of Map3k7 + Tab1 + Tab2 indirectly activates Mapk1/Mapk3, Mapk12 group (Mapk12, Mapk11, Mapk14, Mapk13) and Mapk8/Mapk10/Mapk9.
* Mapk12 group activates Fos/Jun.
* Fos/Jun induces expression of Tnf.
* Nfkb1/Rela induces expression of Tnf.
* Tbk1 activates Irf3 by phosphorylation.
* Irf3 induces expression of Samhd1.
* The complex of Ripk1 + Tradd + Traf5 + Traf2 activates Chuk/Ikbkb/Ikbkg, Map2k3/Map2k6 and Map2k7.
* Map2k7 activates Mapk8/Mapk10/Mapk9 by phosphorylation.
* Mapk8/Mapk10/Mapk9 activates Fos/Jun.
* Map2k3/Map2k6 activates Mapk12 group by phosphorylation.
* The complex of Fadd + Tradd activates Casp8.
* Casp8 activates Casp3 and Bid.
* Bid activates Bax and Bak1.
* Bak1 activates 130879326 [CYC].
* 130879326 [CYC] activates Casp9.
* Casp9 activates Casp3.
* Bax activates 130879326 [CYC].
* Bad inhibits Bcl2.
* Bcl2 inhibits Bax and Bak1.
* The complex of Cul4a/Cul4b/130881112 [CUL4] + Ddb1 + Dcaf1 indirectly activates Atm/Atr.
* Atm/Atr activates Chek1 by phosphorylation.
* Chek1 activates Wee1 by phosphorylation.
* Wee1 inhibits Cdk1/130871903 [CDK1] by phosphorylation.
* 130873843 [CD3G] indirectly inhibits Faslg.
* The complex of Tap1/Tap2 + Tapbp binds the complex of Pdia3 + Calr/130884098 [CALR].

[Genes]
* Pik3ca (130865845): phosphatidylinositol-4,5-bisphosphate 3-kinase catalytic subunit alpha/beta/delta [K00922; EC 2.7.1.153]
* Pik3cb (130873443): phosphatidylinositol-4,5-bisphosphate 3-kinase catalytic subunit alpha/beta/delta [K00922; EC 2.7.1.153]
* Pik3cd (130883854): phosphatidylinositol-4,5-bisphosphate 3-kinase catalytic subunit alpha/beta/delta [K00922; EC 2.7.1.153]
* Plcg1 (130881242): phosphatidylinositol phospholipase C, gamma-1 [K01116; EC 3.1.4.11]
* Cdk1 (130862141): cyclin-dependent kinase 1 [K02087; EC 2.7.11.22, 2.7.11.23]
* 130871903: cyclin-dependent kinase 1 [K02087; EC 2.7.11.22, 2.7.11.23]
* Bad (130879614): Bcl-2-antagonist of cell death [K02158]
* Bax (130868963): apoptosis regulator BAX [K02159]
* Bcl2 (130874323): apoptosis regulator Bcl-2 [K02161]
* 130873132: calmodulin-1-like [K02183]
* Casp3 (130863228): caspase 3 [K02187; EC 3.4.22.56]
* Chek1 (130872898): serine/threonine-protein kinase CHEK1 [K02216; EC 2.7.11.1]
* Fadd (130880741): FAS-associated death domain protein [K02373]
* Nfkb1 (130889425): nuclear factor NF-kappa-B p105 subunit [K02580]
* Pik3r2 (130862594): phosphoinositide-3-kinase regulatory subunit alpha/beta/delta [K02649]
* Pik3r3 (130883455): phosphoinositide-3-kinase regulatory subunit alpha/beta/delta [K02649]
* Pik3r1 (130887180): phosphoinositide-3-kinase regulatory subunit alpha/beta/delta [K02649]
* Prkca (130876971): classical protein kinase C alpha type [K02677; EC 2.7.11.13]
* Hras (130879458): GTPase HRas [K02833]
* Ripk1 (130885792): receptor-interacting serine/threonine-protein kinase 1 [K02861; EC 2.7.11.1]
* 130871759: S-phase kinase-associated protein 1 [K03094]
* Skp1 (130878628): S-phase kinase-associated protein 1 [K03094]
* Tnf (130862300): tumor necrosis factor superfamily, member 2 [K03156]
* Tradd (130863477): tumor necrosis factor receptor type 1-associated DEATH domain protein [K03171]
* Traf2 (130864554): TNF receptor-associated factor 2 [K03173; EC 2.3.2.27]
* Traf6 (130881493): TNF receptor-associated factor 6 [K03175; EC 2.3.2.27]
* Cul1 (130871768): cullin 1 [K03347]
* 130870293: F-box and WD-40 domain protein 1/11 [K03362]
* Fbxw11 (130877277): F-box and WD-40 domain protein 1/11 [K03362]
* Btrc (130879183): F-box and WD-40 domain protein 1/11 [K03362]
* 130871509: elongin-B-like [K03873]
* Elob (130877658): elongin-B [K03873]
* 130873786: C-C chemokine receptor type 5 [K04180]
* Cxcr4 (130874500): C-X-C chemokine receptor type 4 [K04189]
* Gng14 (130863935): guanine nucleotide-binding protein G(I)/G(S)/G(O) subunit gamma-12 [K04347]
* Gng12 (130885117): guanine nucleotide-binding protein G(I)/G(S)/G(O) subunit gamma-12 [K04347]
* Ppp3cb (130884637): serine/threonine-protein phosphatase 2B catalytic subunit [K04348; EC 3.1.3.16]
* Ppp3cc (130884848): serine/threonine-protein phosphatase 2B catalytic subunit [K04348; EC 3.1.3.16]
* Ppp3ca (130889384): serine/threonine-protein phosphatase 2B catalytic subunit [K04348; EC 3.1.3.16]
* Raf1 (130886275): RAF proto-oncogene serine/threonine-protein kinase [K04366; EC 2.7.11.1]
* Map2k1 (130872680): mitogen-activated protein kinase kinase 1 [K04368; EC 2.7.12.2]
* Mapk1 (130870805): mitogen-activated protein kinase 1/3 [K04371; EC 2.7.11.24]
* Mapk3 (130879475): mitogen-activated protein kinase 1/3 [K04371; EC 2.7.11.24]
* Fos (130883146): proto-oncogene protein c-fos [K04379]
* Faslg (130875099): tumor necrosis factor ligand superfamily member 6 [K04389]
* Rac1 (130871553): Ras-related C3 botulinum toxin substrate 1 [K04392]
* Casp8 (130866911): caspase 8 [K04398; EC 3.4.22.61]
* Casp9 (130884252): caspase 9 [K04399; EC 3.4.22.62]
* Tab1 (130889023): TAK1-binding protein 1 [K04403]
* Tab2 (130866913): TAK1-binding protein 2 [K04404]
* Pak2 (130871108): p21-activated kinase 2 [K04410; EC 2.7.11.1]
* Map3k7 (130888034): mitogen-activated protein kinase kinase kinase 7 [K04427; EC 2.7.11.25]
* Map2k7 (130871208): mitogen-activated protein kinase kinase 7 [K04431; EC 2.7.12.2]
* Map2k3 (130878137): mitogen-activated protein kinase kinase 3 [K04432; EC 2.7.12.2]
* Map2k6 (130877181): mitogen-activated protein kinase kinase 6 [K04433; EC 2.7.12.2]
* Crkl (130871854): C-crk adapter molecule crk [K04438]
* Crk (130877412): C-crk adapter molecule crk [K04438]
* Mapk8 (130874297): mitogen-activated protein kinase 8/9/10 (c-Jun N-terminal kinase) [K04440; EC 2.7.11.24]
* Mapk10 (130875479): mitogen-activated protein kinase 8/9/10 (c-Jun N-terminal kinase) [K04440; EC 2.7.11.24]
* Mapk9 (130876768): mitogen-activated protein kinase 8/9/10 (c-Jun N-terminal kinase) [K04440; EC 2.7.11.24]
* Mapk12 (130888470): p38 MAP kinase [K04441; EC 2.7.11.24]
* Mapk11 (130888694): p38 MAP kinase [K04441; EC 2.7.11.24]
* Mapk14 (130890476): p38 MAP kinase [K04441; EC 2.7.11.24]
* Mapk13 (130890636): p38 MAP kinase [K04441; EC 2.7.11.24]
* Nfatc1 (130886686): nuclear factor of activated T-cells, cytoplasmic 1 [K04446]
* Jun (130884233): transcription factor AP-1 [K04448]
* Akt2 (130862153): RAC serine/threonine-protein kinase [K04456; EC 2.7.11.1]
* Akt3 (130874822): RAC serine/threonine-protein kinase [K04456; EC 2.7.11.1]
* Akt1 (130882484): RAC serine/threonine-protein kinase [K04456; EC 2.7.11.1]
* Chuk (130879371): inhibitor of nuclear factor kappa-B kinase subunit alpha [K04467; EC 2.7.11.10]
* Gnb1 (130883524): guanine nucleotide-binding protein G(I)/G(S)/G(T) subunit beta-1 [K04536]
* Gnb4 (130865890): guanine nucleotide-binding protein subunit beta-4 [K04538]
* Gnb5 (130873764): guanine nucleotide-binding protein subunit beta-5 [K04539]
* Gng3 (130879631): guanine nucleotide-binding protein G(I)/G(S)/G(O) subunit gamma-3 [K04540]
* Gng4 (130885746): guanine nucleotide-binding protein G(I)/G(S)/G(O) subunit gamma-4 [K04541]
* 130864579: guanine nucleotide-binding protein G(I)/G(S)/G(O) subunit gamma-5 [K04542]
* 130876612: guanine nucleotide-binding protein G(I)/G(S)/G(O) subunit gamma-7 [K04543]
* 130867342: guanine nucleotide-binding protein G(I)/G(S)/G(O) subunit gamma-10 [K04545]
* Gng10 (130888047): guanine nucleotide-binding protein G(I)/G(S)/G(O) subunit gamma-10 [K04545]
* 130888213: guanine nucleotide-binding protein G(I)/G(S)/G(O) subunit gamma-11 [K04546]
* Gngt1 (130885875): guanine nucleotide-binding protein G(T) subunit gamma-T1 [K04548]
* Gngt2 (130877417): guanine nucleotide-binding protein G(I)/G(S)/G(O) subunit gamma-T2 [K04549]
* Bcl2l1 (130881882): Bcl-2-like 1 (apoptosis regulator Bcl-X) [K04570]
* Gnai1 (130866963): guanine nucleotide-binding protein G(i) subunit alpha [K04630]
* Gnai2 (130872781): guanine nucleotide-binding protein G(i) subunit alpha [K04630]
* Gnai3 (130890223): guanine nucleotide-binding protein G(i) subunit alpha [K04630]
* 130879335: guanine nucleotide-binding protein G(q) subunit alpha [K04634]
* Rps6kb1 (130878450): ribosomal protein S6 kinase beta [K04688; EC 2.7.11.1]
* Rps6kb2 (130879435): ribosomal protein S6 kinase beta [K04688; EC 2.7.11.1]
* Bid (130879000): BH3 interacting domain death agonist [K04726]
* Atm (130873976): serine-protein kinase ATM [K04728; EC 2.7.11.1]
* Myd88 (130872931): myeloid differentiation primary response protein MyD88 [K04729]
* Irak1 (130867725): interleukin-1 receptor-associated kinase 1 [K04730; EC 2.7.11.1]
* Irak4 (130888875): interleukin-1 receptor-associated kinase 4 [K04733; EC 2.7.11.1]
* Nfkbia (130882516): NF-kappa-B inhibitor alpha [K04734]
* Rela (130880360): transcription factor p65 [K04735]
* Itpr1 (130869356): inositol 1,4,5-triphosphate receptor type 1 [K04958]
* Itpr2 (130888731): inositol 1,4,5-triphosphate receptor type 2 [K04959]
* Tnfrsf1b (130883687): tumor necrosis factor receptor superfamily member 1B [K05141]
* Tbk1 (130866445): TANK-binding kinase 1 [K05410; EC 2.7.11.10]
* Irf3 (130868919): interferon regulatory factor 3 [K05411]
* Tap1 (130890622): ATP-binding cassette, subfamily B (MDR/TAP), member 2 [K05653; EC 7.4.2.14]
* Tap2 (130890620): ATP-binding cassette, subfamily B (MDR/TAP), member 3 [K05654; EC 7.4.2.14]
* Ptk2 (130888579): focal adhesion kinase 1 [K05725; EC 2.7.10.2]
* Pak3 (130867327): p21-activated kinase 3 [K05733; EC 2.7.11.1]
* Pak6 (130881994): p21-activated kinase 6 [K05735; EC 2.7.11.1]
* Pak5 (130881301): p21-activated kinase 5 [K05736; EC 2.7.11.1]
* Limk1 (130871624): LIM domain kinase 1 [K05743; EC 2.7.11.1]
* Limk2 (130875392): LIM domain kinase 2 [K05744; EC 2.7.11.1]
* Pxn (130870992): paxillin [K05760]
* Cfl2 (130883138): cofilin-2 [K05765]
* Plcg2 (130863547): phosphatidylinositol phospholipase C, gamma-2 [K05859; EC 3.1.4.11]
* Ccnb1 (130887411): G2/mitotic-specific cyclin-B1 [K05868]
* Ptk2b (130884780): focal adhesion kinase 2 [K05871; EC 2.7.10.2]
* Ppp3r1 (130875918): serine/threonine-protein phosphatase 2B regulatory subunit [K06268]
* Ppp3r2 (130888193): serine/threonine-protein phosphatase 2B regulatory subunit [K06268]
* 130873843: T-cell surface glycoprotein CD3 gamma chain [K06452]
* Wee1 (130880642): wee1-like protein kinase [K06632; EC 2.7.11.1]
* Atr (130873335): serine/threonine-protein kinase ATR [K06640; EC 2.7.11.1]
* Mtor (130883329): serine/threonine-protein kinase mTOR [K07203; EC 2.7.11.1]
* Ikbkb (130862735): inhibitor of nuclear factor kappa-B kinase subunit beta [K07209; EC 2.7.11.10]
* Ikbkg (130867268): inhibitor of nuclear factor kappa-B kinase subunit gamma [K07210]
* Kras (130872316): GTPase KRas [K07827]
* Nras (130889791): GTPase NRas [K07828]
* Rac2 (130888627): Ras-related C3 botulinum toxin substrate 2 [K07860]
* B2m (130881964): beta-2-microglobulin [K08055]
* Pdia3 (130881207): protein disulfide-isomerase A3 [K08056; EC 5.3.4.1]
* Calr (130863940): calreticulin [K08057]
* 130884098: calreticulin [K08057]
* Tapbp (130861820): TAP binding protein (tapasin) [K08058]
* 130879326: cytochrome c-like [K08738]
* Traf5 (130874470): TNF receptor-associated factor 5 [K09849]
* Tlr2 (130865924): toll-like receptor 2 [K10159]
* Cul4a (130862931): cullin 4 [K10609]
* Cul4b (130868272): cullin 4 [K10609]
* 130881112: cullin 4 [K10609]
* Ddb1 (130880767): DNA damage-binding protein 1 [K10610]
* Cul5 (130872789): cullin 5 [K10612]
* Dcaf1 (130873765): DDB1- and CUL4-associated factor 1 [K11789; EC 2.7.11.1]
* Ap1g1 (130863339): AP-1 complex subunit gamma-1 [K12391]
* Ap1g2 (130884615): AP-1 complex subunit gamma-1 [K12391]
* Ap1b1 (130876525): AP-1 complex subunit beta-1 [K12392]
* Ap1m1 (130862934): AP-1 complex subunit mu [K12393]
* Ap1m2 (130873119): AP-1 complex subunit mu [K12393]
* Ap1s2 (130868295): AP-1 complex subunit sigma 1/2 [K12394]
* Ap1s1 (130871988): AP-1 complex subunit sigma 1/2 [K12394]
* Ap1s3 (130869540): AP-1 complex subunit sigma-3 [K12395]
* Bak1 (130862445): Bcl-2 homologous antagonist/killer [K14021]
* Nfatc2 (130881714): nuclear factor of activated T-cells, cytoplasmic 2 [K17332]
* Nfatc3 (130863428): nuclear factor of activated T-cells, cytoplasmic 3 [K17333]
* Nfatc4 (130885326): nuclear factor of activated T-cells, cytoplasmic 4 [K17334]
* Prkcb (130879156): classical protein kinase C beta type [K19662; EC 2.7.11.13]
* Prkcg (130869888): classical protein kinase C gamma type [K19663; EC 2.7.11.13]
* Ccnb2 (130873283): G2/mitotic-specific cyclin-B2 [K21770]
* Samhd1 (130881704): deoxynucleoside triphosphate triphosphohydrolase SAMHD1 [K22544; EC 3.1.5.-]
